Cholesterol metabolism in Neomonachus schauinslandi

Class: Steroid metabolism. Proteins placed by automatic annotation (unreviewed entries).

Member: ferredoxin--NAD(P)(+) reductase (naphthalene dioxygenase ferredoxin-specific) (EC 1.18.1.7); ferredoxin--NADP(+) reductase (EC 1.18.1.2); adrenodoxin-NADP(+) reductase (EC 1.18.1.6). Genes: FDXR (A0A8M1MWW3)
  2 reduced [2Fe-2S]-[ferredoxin] + NADP(+) + H(+) = 2 oxidized [2Fe-2S]-[ferredoxin] + NADPH [RHEA:20125]
  2 reduced [adrenodoxin] + NADP(+) + H(+) = 2 oxidized [adrenodoxin] + NADPH [RHEA:42312]
Member: cholesterol monooxygenase (side-chain-cleaving) (EC 1.14.15.6). Genes: LOC110583983 (A0A2Y9HDI4)
  (20R,22R)-20,22-dihydroxycholesterol + 2 reduced [adrenodoxin] + O2 + 2 H(+) = 4-methylpentanal + pregnenolone + 2 oxidized [adrenodoxin] + 2 H2O [RHEA:34343]
  6 reduced [adrenodoxin] + cholesterol + 3 O2 + 6 H(+) = 4-methylpentanal + pregnenolone + 6 oxidized [adrenodoxin] + 4 H2O [RHEA:35739]
  2 reduced [adrenodoxin] + cholesterol + O2 + 2 H(+) = (22R)-hydroxycholesterol + 2 oxidized [adrenodoxin] + H2O [RHEA:34335]
Member. Genes: STAR (A0A2Y9GDN1)
  cholesterol(in) = cholesterol(out) [RHEA:39747]
Member: adrenodoxin-NADP(+) reductase (EC 1.18.1.6); ferredoxin--NAD(P)(+) reductase (naphthalene dioxygenase ferredoxin-specific) (EC 1.18.1.7); ferredoxin--NADP(+) reductase (EC 1.18.1.2). Genes: FDXR (A0A2Y9GC37)
  2 reduced [adrenodoxin] + NADP(+) + H(+) = 2 oxidized [adrenodoxin] + NADPH [RHEA:42312]
  2 reduced [2Fe-2S]-[ferredoxin] + NADP(+) + H(+) = 2 oxidized [2Fe-2S]-[ferredoxin] + NADPH [RHEA:20125]
Member: glucosylceramidase (EC 3.2.1.45); galactosylceramidase (EC 3.2.1.46). Genes: GBA (A0A8M1MDA8)
  a beta-D-glucosyl-(1<->1')-N-acylsphing-4-enine + cholesterol = cholesteryl 3-beta-D-glucoside + an N-acylsphing-4-enine [RHEA:58264]
  cholesteryl 3-beta-D-glucoside + H2O = cholesterol + D-glucose [RHEA:11956]
  a beta-D-glucosyl-(1<->1')-N-acylsphing-4-enine + H2O = an N-acylsphing-4-enine + D-glucose [RHEA:13269]
  1-(beta-D-galactosyl)-N-dodecanoylsphing-4-enine + cholesterol = cholesteryl 3-beta-D-galactoside + N-dodecanoylsphing-4-enine [RHEA:70255]
  beta-D-glucosyl-N-(9Z-octadecenoyl)-sphing-4E-enine + cholesterol = N-(9Z-octadecenoyl)-sphing-4-enine + cholesteryl 3-beta-D-glucoside [RHEA:58324]
  a beta-D-galactosyl-(1<->1')-N-acylsphing-4-enine + cholesterol = cholesteryl 3-beta-D-galactoside + an N-acylsphing-4-enine [RHEA:70235]
  a beta-D-galactosyl-(1<->1')-N-acylsphing-4-enine + H2O = D-galactose + an N-acylsphing-4-enine [RHEA:14297]
  a beta-D-xylosyl-(1<->1')-N-acylsphing-4-enine + cholesterol = cholesteryl 3-beta-D-xyloside + an N-acylsphing-4-enine [RHEA:70239]
  beta-D-glucosyl-N-dodecanoylsphing-4-enine + cholesterol = N-dodecanoylsphing-4-enine + cholesteryl 3-beta-D-glucoside [RHEA:70307]
  beta-D-glucosyl-N-octanoylsphing-4E-enine + cholesterol = N-octanoylsphing-4-enine + cholesteryl 3-beta-D-glucoside [RHEA:70303]
  beta-D-glucosyl-(1<->1')-N-(15Z-tetracosenoyl)-sphing-4-enine + cholesterol = N-(15Z-tetracosenoyl)-sphing-4-enine + cholesteryl 3-beta-D-glucoside [RHEA:70315]
  beta-D-xylosyl-(1<->1')-N-(9Z-octadecenoyl)-sphing-4-enine + cholesterol = cholesteryl 3-beta-D-xyloside + N-(9Z-octadecenoyl)-sphing-4-enine [RHEA:70251]
  beta-D-glucosyl-(1<->1)-N-octadecanoylsphing-4-enine + cholesterol = cholesteryl 3-beta-D-glucoside + N-octadecanoylsphing-4-enine [RHEA:70311]
Member: galactosylceramidase (EC 3.2.1.46); glucosylceramidase (EC 3.2.1.45). Genes: GBA (A0A2Y9GIK7)
  a beta-D-galactosyl-(1<->1')-N-acylsphing-4-enine + cholesterol = cholesteryl 3-beta-D-galactoside + an N-acylsphing-4-enine [RHEA:70235]
  beta-D-glucosyl-N-(9Z-octadecenoyl)-sphing-4E-enine + cholesterol = N-(9Z-octadecenoyl)-sphing-4-enine + cholesteryl 3-beta-D-glucoside [RHEA:58324]
  a beta-D-galactosyl-(1<->1')-N-acylsphing-4-enine + H2O = D-galactose + an N-acylsphing-4-enine [RHEA:14297]
  a beta-D-glucosyl-(1<->1')-N-acylsphing-4-enine + cholesterol = cholesteryl 3-beta-D-glucoside + an N-acylsphing-4-enine [RHEA:58264]
  cholesteryl 3-beta-D-glucoside + H2O = cholesterol + D-glucose [RHEA:11956]
  1-(beta-D-galactosyl)-N-dodecanoylsphing-4-enine + cholesterol = cholesteryl 3-beta-D-galactoside + N-dodecanoylsphing-4-enine [RHEA:70255]
  a beta-D-glucosyl-(1<->1')-N-acylsphing-4-enine + H2O = an N-acylsphing-4-enine + D-glucose [RHEA:13269]
  beta-D-glucosyl-(1<->1)-N-octadecanoylsphing-4-enine + cholesterol = cholesteryl 3-beta-D-glucoside + N-octadecanoylsphing-4-enine [RHEA:70311]
  a beta-D-xylosyl-(1<->1')-N-acylsphing-4-enine + cholesterol = cholesteryl 3-beta-D-xyloside + an N-acylsphing-4-enine [RHEA:70239]
  beta-D-xylosyl-(1<->1')-N-(9Z-octadecenoyl)-sphing-4-enine + cholesterol = cholesteryl 3-beta-D-xyloside + N-(9Z-octadecenoyl)-sphing-4-enine [RHEA:70251]
  beta-D-glucosyl-N-octanoylsphing-4E-enine + cholesterol = N-octanoylsphing-4-enine + cholesteryl 3-beta-D-glucoside [RHEA:70303]
  beta-D-glucosyl-(1<->1')-N-(15Z-tetracosenoyl)-sphing-4-enine + cholesterol = N-(15Z-tetracosenoyl)-sphing-4-enine + cholesteryl 3-beta-D-glucoside [RHEA:70315]
  beta-D-glucosyl-N-dodecanoylsphing-4-enine + cholesterol = N-dodecanoylsphing-4-enine + cholesteryl 3-beta-D-glucoside [RHEA:70307]
Member: glucosylceramidase (EC 3.2.1.45); galactosylceramidase (EC 3.2.1.46). Genes: GBA (A0A2Y9GK33)
  1-(beta-D-galactosyl)-N-dodecanoylsphing-4-enine + cholesterol = cholesteryl 3-beta-D-galactoside + N-dodecanoylsphing-4-enine [RHEA:70255]
  a beta-D-galactosyl-(1<->1')-N-acylsphing-4-enine + cholesterol = cholesteryl 3-beta-D-galactoside + an N-acylsphing-4-enine [RHEA:70235]
  a beta-D-glucosyl-(1<->1')-N-acylsphing-4-enine + H2O = an N-acylsphing-4-enine + D-glucose [RHEA:13269]
  beta-D-glucosyl-N-(9Z-octadecenoyl)-sphing-4E-enine + cholesterol = N-(9Z-octadecenoyl)-sphing-4-enine + cholesteryl 3-beta-D-glucoside [RHEA:58324]
  a beta-D-glucosyl-(1<->1')-N-acylsphing-4-enine + cholesterol = cholesteryl 3-beta-D-glucoside + an N-acylsphing-4-enine [RHEA:58264]
  a beta-D-galactosyl-(1<->1')-N-acylsphing-4-enine + H2O = D-galactose + an N-acylsphing-4-enine [RHEA:14297]
  cholesteryl 3-beta-D-glucoside + H2O = cholesterol + D-glucose [RHEA:11956]
  beta-D-xylosyl-(1<->1')-N-(9Z-octadecenoyl)-sphing-4-enine + cholesterol = cholesteryl 3-beta-D-xyloside + N-(9Z-octadecenoyl)-sphing-4-enine [RHEA:70251]
  beta-D-glucosyl-N-octanoylsphing-4E-enine + cholesterol = N-octanoylsphing-4-enine + cholesteryl 3-beta-D-glucoside [RHEA:70303]
  beta-D-glucosyl-(1<->1')-N-(15Z-tetracosenoyl)-sphing-4-enine + cholesterol = N-(15Z-tetracosenoyl)-sphing-4-enine + cholesteryl 3-beta-D-glucoside [RHEA:70315]
  beta-D-glucosyl-(1<->1)-N-octadecanoylsphing-4-enine + cholesterol = cholesteryl 3-beta-D-glucoside + N-octadecanoylsphing-4-enine [RHEA:70311]
  a beta-D-xylosyl-(1<->1')-N-acylsphing-4-enine + cholesterol = cholesteryl 3-beta-D-xyloside + an N-acylsphing-4-enine [RHEA:70239]
  beta-D-glucosyl-N-dodecanoylsphing-4-enine + cholesterol = N-dodecanoylsphing-4-enine + cholesteryl 3-beta-D-glucoside [RHEA:70307]
